L-histidine degradation into L-glutamate in Natrinema pallidum

Class: Amino-acid degradation. Proteins placed by automatic annotation (unreviewed entries).

Sub-pathway: N-formimidoyl-L-glutamate from L-histidine
Step 1 of 3: histidine ammonia-lyase (EC 4.3.1.3). Genes: hutH (FGF80_14800, A0A4P9THN7)
  L-histidine = trans-urocanate + NH4(+) [RHEA:21232]
Step 2 of 3: urocanate hydratase (EC 4.2.1.49). Genes: hutU (FGF80_14785, A0A4P9TKD0)
  4-imidazolone-5-propanoate = trans-urocanate + H2O [RHEA:13101]
Step 3 of 3: imidazolonepropionase (EC 3.5.2.7). Genes: hutI (FGF80_14795, A0A4P9TK36)
  4-imidazolone-5-propanoate + H2O = N-formimidoyl-L-glutamate [RHEA:23660]
